Pathway: Nicotinate and nicotinamide metabolism - Cysteiniphilum sp. QT6929
KEGG pathway cys00760
Organism: Cysteiniphilum sp. QT6929 (Prokaryotes > Bacteria > other Gammaproteobacteria > Cysteiniphilum)
Derived from the reference map by orthology, which does not show that the pathway is active here.
Class: Metabolism > Metabolism of cofactors and vitamins

## NAD biosynthesis, aspartate => quinolinate => NAD (module M00115, partly present)
(1) L-Aspartate => Iminoaspartate. L-Aspartate + Oxygen <=> Iminoaspartate + Hydrogen peroxide (R00481, EC 1.4.3.16). Catalysed by L-aspartate oxidase: nadB (NYP54_10400).
(2) Iminoaspartate => Quinolinate. Quinolinate + 2 H2O + Orthophosphate <=> Iminoaspartate + Glycerone phosphate (R04292, EC 2.5.1.72). Catalysed by quinolinate synthase: nadA (NYP54_02180).
(3) Quinolinate => Nicotinate D-ribonucleotide. Nicotinate D-ribonucleotide + Diphosphate + CO2 <=> Quinolinate + 5-Phospho-alpha-D-ribose 1-diphosphate (R03348, EC 2.4.2.19). Catalysed by nicotinate-nucleotide pyrophosphorylase (carboxylating): nadC (NYP54_02175).
(4) Nicotinate D-ribonucleotide <=> Deamino-NAD+. ATP + Nicotinate D-ribonucleotide <=> Diphosphate + Deamino-NAD+ (R03005, EC 2.7.7.1). Catalysed by bifunctional NMN adenylyltransferase/nudix hydrolase: NYP54_03860.
(5) Deamino-NAD+ => NAD+. ATP + Deamino-NAD+ + L-Glutamine + H2O <=> AMP + Diphosphate + NAD+ + L-Glutamate (R00257, EC 6.3.5.1). Catalysed by NAD+ synthase (glutamine-hydrolysing): NYP54_02250.

## Further reactions
  Succinate semialdehyde => Succinate. Succinate semialdehyde + NAD+ + H2O <=> Succinate + NADH + H+ (R00713, EC 1.2.1.16). Catalysed by succinate-semialdehyde dehydrogenase / glutarate-semialdehyde dehydrogenase: NYP54_09820.
  Succinate semialdehyde => Succinate. Succinate semialdehyde + NADP+ + H2O <=> Succinate + NADPH + H+ (R00714, EC 1.2.1.16, 1.2.1.79). Catalysed by succinate-semialdehyde dehydrogenase / glutarate-semialdehyde dehydrogenase: NYP54_09820.
  Nicotinate D-ribonucleoside <=> Nicotinate. Nicotinate D-ribonucleoside + Orthophosphate <=> Nicotinate + alpha-D-Ribose 1-phosphate + H+ (R02295, EC 2.4.2.1). Catalysed by purine-nucleoside phosphorylase: deoD (NYP54_03060).
  Deamino-NAD+ => Nicotinate D-ribonucleotide. Deamino-NAD+ + H2O <=> AMP + Nicotinate D-ribonucleotide (R03004, EC 3.6.1.9). Catalysed by nucleoside triphosphate diphosphatase: mazG (NYP54_04755).
  NAD+ => Nicotinamide D-ribonucleotide. NAD+ + H2O <=> AMP + Nicotinamide D-ribonucleotide (R00103, EC 3.6.1.9). Catalysed by nucleoside triphosphate diphosphatase: mazG.
  Nicotinamide D-ribonucleotide <=> NAD+. ATP + Nicotinamide D-ribonucleotide <=> Diphosphate + NAD+ (R00137, EC 2.7.7.1). Catalysed by bifunctional NMN adenylyltransferase/nudix hydrolase: NYP54_03860.
  NAD+ => NADP+. ATP + NAD+ <=> ADP + NADP+ (R00104, EC 2.7.1.23). Catalysed by NAD+ kinase: NYP54_00150.
  NAD+ <=> NADP+. NADPH + NAD+ <=> NADP+ + NADH (R00112, EC 1.6.1.1). Catalysed by NAD(P) transhydrogenase: sthA (NYP54_03135).
  Nicotinamide-beta-riboside <=> Nicotinamide. Nicotinamide-beta-riboside + Orthophosphate <=> Nicotinamide + alpha-D-Ribose 1-phosphate (R02294, EC 2.4.2.1). Catalysed by purine-nucleoside phosphorylase: deoD.
